Pathway: Nitrogen metabolism - Cryptococcus depauperatus
KEGG pathway cdep00910
Organism: Cryptococcus depauperatus (Eukaryotes > Fungi > Basidiomycetes > Tremellomycetes)
The steps and any description are KEGG's general ones. This genome's genes are matched to them by orthology.
Class: Metabolism > Energy metabolism

[Reactions]
  Ammonia => L-Glutamine. ATP + L-Glutamate + Ammonia <=> ADP + Orthophosphate + L-Glutamine (R00253, EC 6.3.1.2). Catalysed by glutamine synthetase: L203_103709 (91087919), L203_104871 (91089080).
  L-Glutamate <=> Ammonia. L-Glutamate + NAD+ + H2O <=> 2-Oxoglutarate + Ammonia + NADH + H+ (R00243, EC 1.4.1.2). Catalysed by glutamate dehydrogenase: L203_100825 (91085039), L203_103410 (91087621).
  L-Glutamate <=> Ammonia. L-Glutamate + NADP+ + H2O <=> 2-Oxoglutarate + Ammonia + NADPH + H+ (R00248, EC 1.4.1.4). Catalysed by glutamate dehydrogenase (NADP+): L203_100888 (91085102).
  L-Glutamine => L-Glutamate. 2 L-Glutamate + NAD+ <=> L-Glutamine + 2-Oxoglutarate + NADH + H+ (R00093, EC 1.4.1.14). Catalysed by glutamate synthase (NADH): L203_104507 (91088717).
  CO2 => HCO3-. HCO3- + H+ <=> CO2 + H2O (R10092, EC 4.2.1.1). Catalysed by carbonic anhydrase: L203_106307 (91090515).
  HCO3- + Cyanate => Carbamate. Cyanate + H+ + HCO3- <=> CO2 + Carbamate (R03546, EC 4.2.1.104). Catalysed by cyanate lyase: L203_104076 (91088286).
